Organism: Salmonella bongori serovar 66:z41:- str. SA19983605. Proteins placed by automatic annotation (unreviewed entries).

Sub-pathway: D-glyceraldehyde 3-phosphate and acetaldehyde from 2-deoxy-alpha-D-ribose 1-phosphate
Step 2 of 2: deoxyribose-phosphate aldolase (EC 4.1.2.4). Genes: deoC (LFZ56_18580, A0A248KCX4)
  2-deoxy-D-ribose 5-phosphate = D-glyceraldehyde 3-phosphate + acetaldehyde [RHEA:12821]

Pathway: 2-deoxy-D-ribose 1-phosphate degradation (carbohydrate degradation) in Salmonella bongori serovar 66:z41:- str. SA19983605.
